A KEGG organism pathway
Organism: Dehalobacter restrictus (Prokaryotes > Bacteria > Clostridia > Dehalobacter)
Derived from the reference map by orthology, which does not show that the pathway is active here.

## Reaction sequence 1
1. L-Glutamate => N-Acetyl-L-glutamate. Acetyl-CoA + L-Glutamate <=> CoA + N-Acetyl-L-glutamate (R00259, EC 2.3.1.1). Catalysed by amino-acid N-acetyltransferase: DEHRE_06045; glutamate N-acetyltransferase / amino-acid N-acetyltransferase: DEHRE_02745.
2. N-Acetyl-L-glutamate => N-Acetyl-L-glutamate 5-phosphate. ATP + N-Acetyl-L-glutamate <=> ADP + N-Acetyl-L-glutamate 5-phosphate (R02649, EC 2.7.2.8). Catalysed by acetylglutamate kinase: DEHRE_02750.
3. N-Acetyl-L-glutamate 5-phosphate => N-Acetyl-L-glutamate 5-semialdehyde. N-Acetyl-L-glutamate 5-semialdehyde + Orthophosphate + NADP+ <=> N-Acetyl-L-glutamate 5-phosphate + NADPH + H+ (R03443, EC 1.2.1.38). Catalysed by N-acetyl-gamma-glutamyl-phosphate reductase: argC (DEHRE_02740).
4. N-Acetyl-L-glutamate 5-semialdehyde => N-Acetylornithine. N-Acetylornithine + 2-Oxoglutarate <=> N-Acetyl-L-glutamate 5-semialdehyde + L-Glutamate (R02283, EC 2.6.1.11). Catalysed by acetylornithine/N-succinyldiaminopimelate aminotransferase: DEHRE_02755.
5. N-Acetylornithine <=> L-Ornithine. N-Acetylornithine + L-Glutamate <=> L-Ornithine + N-Acetyl-L-glutamate (R02282, EC 2.3.1.35). Catalysed by glutamate N-acetyltransferase / amino-acid N-acetyltransferase: DEHRE_02745.

## Reaction sequence 2
1. Carbamoyl phosphate + L-Ornithine => L-Citrulline. Carbamoyl phosphate + L-Ornithine <=> Orthophosphate + L-Citrulline (R01398, EC 2.1.3.3). Catalysed by ornithine carbamoyltransferase: DEHRE_02835.
2. L-Citrulline + L-Aspartate => N-(L-Arginino)succinate. ATP + L-Citrulline + L-Aspartate <=> AMP + Diphosphate + N-(L-Arginino)succinate (R01954, EC 6.3.4.5). Catalysed by argininosuccinate synthase: DEHRE_02840.
3. N-(L-Arginino)succinate => L-Arginine + Fumarate. N-(L-Arginino)succinate <=> Fumarate + L-Arginine (R01086, EC 4.3.2.1). Catalysed by argininosuccinate lyase: DEHRE_02845.

## Reaction sequence 3 (genes listed for only part of it)
1. Ammonia => L-Glutamine. ATP + L-Glutamate + Ammonia <=> ADP + Orthophosphate + L-Glutamine (R00253, EC 6.3.1.2). Catalysed by glutamine synthetase: DEHRE_08530, DEHRE_12170.
2. L-Glutamine => Carbamoyl phosphate. 2 ATP + L-Glutamine + HCO3- + H2O <=> 2 ADP + Orthophosphate + L-Glutamate + Carbamoyl phosphate (R00575, EC 6.3.5.5). Catalysed by carbamoyl-phosphate synthase large subunit: DEHRE_04280, carB (DEHRE_04375), DEHRE_11145; carbamoyl-phosphate synthase small subunit: DEHRE_04275, DEHRE_11150.
3. Carbamoyl phosphate => L-Citrulline. Reaction R01398 (DEHRE_02835), as in step 1 of reaction sequence 2.
4. L-Citrulline => N-(L-Arginino)succinate. Reaction R01954 (DEHRE_02840), as in step 2 of reaction sequence 2.
5. N-(L-Arginino)succinate => L-Arginine. Reaction R01086 (DEHRE_02845), as in step 3 of reaction sequence 2.
6. L-Arginine => CO2 + Ammonia. Reaction R13308. No gene is listed for this step.

## Further reactions
* L-Glutamate <=> Ammonia. L-Glutamate + NADP+ + H2O <=> 2-Oxoglutarate + Ammonia + NADPH + H+ (R00248, EC 1.4.1.4). Catalysed by glutamate dehydrogenase (NADP+): DEHRE_12070.
* L-Arginine <=> L-Citrulline. L-Arginine + H2O <=> L-Citrulline + Ammonia (R00552, EC 3.5.3.6). Catalysed by arginine deiminase: DEHRE_07470.
* L-Glutamine => Ammonia. L-Glutamine + H2O <=> L-Glutamate + Ammonia (R00256, EC 6.3.5.5). Catalysed by carbamoyl-phosphate synthase large subunit: DEHRE_04280, carB, DEHRE_11145; carbamoyl-phosphate synthase small subunit: DEHRE_04275, DEHRE_11150.
* 2-Oxoglutarate => L-Glutamate. L-Aspartate + 2-Oxoglutarate <=> Oxaloacetate + L-Glutamate (R00355, EC 2.6.1.1). Catalysed by aspartate aminotransferase: DEHRE_02775; aspartate aminotransferase: DEHRE_13595.

Name of this pathway: Arginine biosynthesis - Dehalobacter restrictus
KEGG pathway drs00220
Class: Metabolism > Amino acid metabolism

## Modules complete in this genome
* Ornithine biosynthesis, glutamate => ornithine (M00028)
* Arginine biosynthesis, ornithine => arginine (M00844)
